Sucrose metabolism in Morella rubra

Class: Glycan biosynthesis. Proteins placed by automatic annotation (unreviewed entries).

Other members. Genes: CJ030_MR3G009366 (A0A6A1W5Z4)
